A KEGG organism pathway
Organism: Glacieibacterium megasporae (Prokaryotes > Bacteria > Alphaproteobacteria > Glacieibacterium)
Projected from a reference pathway through KEGG orthologs, so not all of it need apply to this organism.

[Reaction sequence 1]
(1) Acetyl-[acyl-carrier protein] + Malonyl-[acyl-carrier protein] => Acetoacetyl-[acp]. Acetyl-[acyl-carrier protein] + Malonyl-[acyl-carrier protein] <=> Acetoacetyl-[acp] + CO2 + Acyl-carrier protein (R04355, EC 2.3.1.179). Catalysed by 3-oxoacyl-[acyl-carrier-protein] synthase II: fabF (KTC28_11675).
(2) Acetoacetyl-[acp] <=> (3R)-3-Hydroxybutanoyl-[acyl-carrier protein]. (3R)-3-Hydroxybutanoyl-[acyl-carrier protein] + NADP+ <=> Acetoacetyl-[acp] + NADPH + H+ (R04533, EC 1.1.1.100). Catalysed by 3-oxoacyl-[acyl-carrier protein] reductase: KTC28_08865, KTC28_11205, fabG (KTC28_11660), KTC28_15450.
(3) (3R)-3-Hydroxybutanoyl-[acyl-carrier protein] <=> But-2-enoyl-[acyl-carrier protein]. (3R)-3-Hydroxybutanoyl-[acyl-carrier protein] <=> But-2-enoyl-[acyl-carrier protein] + H2O (R04428, EC 4.2.1.59). Catalysed by 3-hydroxyacyl-[acyl-carrier-protein] dehydratase: fabZ (KTC28_13470).
(4) But-2-enoyl-[acyl-carrier protein] <=> Butyryl-[acp]. Butyryl-[acp] + NAD+ <=> But-2-enoyl-[acyl-carrier protein] + NADH + H+ (R04429, EC 1.3.1.9). Catalysed by enoyl-[acyl-carrier protein] reductase I: fabI (KTC28_15260); enoyl-[acyl-carrier protein] reductase II: KTC28_07555, KTC28_10015, KTC28_09230. Alternatively: Butyryl-[acp] + NADP+ <=> But-2-enoyl-[acyl-carrier protein] + NADPH + H+ (R04430, EC 1.3.1.10). Catalysed by enoyl-[acyl-carrier protein] reductase I: fabI.
(5) Butyryl-[acp] + Malonyl-[acyl-carrier protein] => 3-Oxohexanoyl-[acp]. Butyryl-[acp] + Malonyl-[acyl-carrier protein] <=> 3-Oxohexanoyl-[acp] + CO2 + Acyl-carrier protein (R04952, EC 2.3.1.179). Catalysed by 3-oxoacyl-[acyl-carrier-protein] synthase II: fabF.
(6) 3-Oxohexanoyl-[acp] <=> (3R)-3-Hydroxyhexanoyl-[acyl-carrier protein]. (3R)-3-Hydroxyhexanoyl-[acyl-carrier protein] + NADP+ <=> 3-Oxohexanoyl-[acp] + NADPH + H+ (R04953, EC 1.1.1.100). Catalysed by 3-oxoacyl-[acyl-carrier protein] reductase: KTC28_08865, KTC28_11205, fabG, KTC28_15450.
(7) (3R)-3-Hydroxyhexanoyl-[acyl-carrier protein] <=> trans-Hex-2-enoyl-[acp]. (3R)-3-Hydroxyhexanoyl-[acyl-carrier protein] <=> trans-Hex-2-enoyl-[acp] + H2O (R04954, EC 4.2.1.59). Catalysed by 3-hydroxyacyl-[acyl-carrier-protein] dehydratase: fabZ.
(8) trans-Hex-2-enoyl-[acp] <=> Hexanoyl-[acp]. Hexanoyl-[acp] + NAD+ <=> trans-Hex-2-enoyl-[acp] + NADH + H+ (R04955, EC 1.3.1.9). Catalysed by enoyl-[acyl-carrier protein] reductase I: fabI; enoyl-[acyl-carrier protein] reductase II: KTC28_07555, KTC28_10015, KTC28_09230. Alternatively: Hexanoyl-[acp] + NADP+ <=> trans-Hex-2-enoyl-[acp] + NADPH + H+ (R04956, EC 1.3.1.10). Catalysed by enoyl-[acyl-carrier protein] reductase I: fabI.
(9) Hexanoyl-[acp] + Malonyl-[acyl-carrier protein] => 3-Oxooctanoyl-[acp]. Hexanoyl-[acp] + Malonyl-[acyl-carrier protein] <=> 3-Oxooctanoyl-[acp] + CO2 + Acyl-carrier protein (R04957, EC 2.3.1.179). Catalysed by 3-oxoacyl-[acyl-carrier-protein] synthase II: fabF.
(10) 3-Oxooctanoyl-[acp] <=> (3R)-3-Hydroxyoctanoyl-[acyl-carrier protein]. (3R)-3-Hydroxyoctanoyl-[acyl-carrier protein] + NADP+ <=> 3-Oxooctanoyl-[acp] + NADPH + H+ (R04536, EC 1.1.1.100). Catalysed by 3-oxoacyl-[acyl-carrier protein] reductase: KTC28_08865, KTC28_11205, fabG, KTC28_15450.
(11) (3R)-3-Hydroxyoctanoyl-[acyl-carrier protein] <=> trans-Oct-2-enoyl-[acp]. (3R)-3-Hydroxyoctanoyl-[acyl-carrier protein] <=> trans-Oct-2-enoyl-[acp] + H2O (R04537, EC 4.2.1.59). Catalysed by 3-hydroxyacyl-[acyl-carrier-protein] dehydratase: fabZ.
(12) trans-Oct-2-enoyl-[acp] <=> Octanoyl-[acp]. Octanoyl-[acp] + NAD+ <=> trans-Oct-2-enoyl-[acp] + NADH + H+ (R04958, EC 1.3.1.9). Catalysed by enoyl-[acyl-carrier protein] reductase I: fabI; enoyl-[acyl-carrier protein] reductase II: KTC28_07555, KTC28_10015, KTC28_09230. Alternatively: Octanoyl-[acp] + NADP+ <=> trans-Oct-2-enoyl-[acp] + NADPH + H+ (R04959, EC 1.3.1.10). Catalysed by enoyl-[acyl-carrier protein] reductase I: fabI.
(13) Octanoyl-[acp] + Malonyl-[acyl-carrier protein] => 3-Oxodecanoyl-[acp]. Octanoyl-[acp] + Malonyl-[acyl-carrier protein] <=> 3-Oxodecanoyl-[acp] + CO2 + Acyl-carrier protein (R04960, EC 2.3.1.179). Catalysed by 3-oxoacyl-[acyl-carrier-protein] synthase II: fabF.
(14) 3-Oxodecanoyl-[acp] <=> (3R)-3-Hydroxydecanoyl-[acyl-carrier protein]. (3R)-3-Hydroxydecanoyl-[acyl-carrier protein] + NADP+ <=> 3-Oxodecanoyl-[acp] + NADPH (R04534, EC 1.1.1.100). Catalysed by 3-oxoacyl-[acyl-carrier protein] reductase: KTC28_08865, KTC28_11205, fabG, KTC28_15450.
(15) (3R)-3-Hydroxydecanoyl-[acyl-carrier protein] <=> trans-Dec-2-enoyl-[acp]. (3R)-3-Hydroxydecanoyl-[acyl-carrier protein] <=> trans-Dec-2-enoyl-[acp] + H2O (R04535, EC 4.2.1.59). Catalysed by 3-hydroxyacyl-[acyl-carrier-protein] dehydratase: fabZ.
(16) trans-Dec-2-enoyl-[acp] <=> Decanoyl-[acp]. Decanoyl-[acp] + NAD+ <=> trans-Dec-2-enoyl-[acp] + NADH + H+ (R04961, EC 1.3.1.9). Catalysed by enoyl-[acyl-carrier protein] reductase I: fabI; enoyl-[acyl-carrier protein] reductase II: KTC28_07555, KTC28_10015, KTC28_09230. Alternatively: Decanoyl-[acp] + NADP+ <=> trans-Dec-2-enoyl-[acp] + NADPH + H+ (R04962, EC 1.3.1.10). Catalysed by enoyl-[acyl-carrier protein] reductase I: fabI.
(17) Decanoyl-[acp] + Malonyl-[acyl-carrier protein] => 3-Oxododecanoyl-[acp]. Decanoyl-[acp] + Malonyl-[acyl-carrier protein] <=> 3-Oxododecanoyl-[acp] + CO2 + Acyl-carrier protein (R04963, EC 2.3.1.179). Catalysed by 3-oxoacyl-[acyl-carrier-protein] synthase II: fabF.
(18) 3-Oxododecanoyl-[acp] <=> (3R)-3-Hydroxydodecanoyl-[acyl-carrier protein]. (3R)-3-Hydroxydodecanoyl-[acyl-carrier protein] + NADP+ <=> 3-Oxododecanoyl-[acp] + NADPH + H+ (R04964, EC 1.1.1.100). Catalysed by 3-oxoacyl-[acyl-carrier protein] reductase: KTC28_08865, KTC28_11205, fabG, KTC28_15450.
(19) (3R)-3-Hydroxydodecanoyl-[acyl-carrier protein] <=> trans-Dodec-2-enoyl-[acp]. (3R)-3-Hydroxydodecanoyl-[acyl-carrier protein] <=> trans-Dodec-2-enoyl-[acp] + H2O (R04965, EC 4.2.1.59). Catalysed by 3-hydroxyacyl-[acyl-carrier-protein] dehydratase: fabZ.
(20) trans-Dodec-2-enoyl-[acp] <=> Dodecanoyl-[acyl-carrier protein]. Dodecanoyl-[acyl-carrier protein] + NAD+ <=> trans-Dodec-2-enoyl-[acp] + NADH + H+ (R04724, EC 1.3.1.9). Catalysed by enoyl-[acyl-carrier protein] reductase I: fabI; enoyl-[acyl-carrier protein] reductase II: KTC28_07555, KTC28_10015, KTC28_09230. Alternatively: Dodecanoyl-[acyl-carrier protein] + NADP+ <=> trans-Dodec-2-enoyl-[acp] + NADPH + H+ (R04725, EC 1.3.1.10). Catalysed by enoyl-[acyl-carrier protein] reductase I: fabI.
(21) Dodecanoyl-[acyl-carrier protein] + Malonyl-[acyl-carrier protein] => 3-Oxotetradecanoyl-[acp]. Dodecanoyl-[acyl-carrier protein] + Malonyl-[acyl-carrier protein] <=> 3-Oxotetradecanoyl-[acp] + CO2 + Acyl-carrier protein (R04726, EC 2.3.1.179). Catalysed by 3-oxoacyl-[acyl-carrier-protein] synthase II: fabF.
(22) 3-Oxotetradecanoyl-[acp] <=> (3R)-3-Hydroxytetradecanoyl-[acyl-carrier protein]. (3R)-3-Hydroxytetradecanoyl-[acyl-carrier protein] + NADP+ <=> 3-Oxotetradecanoyl-[acp] + NADPH + H+ (R04566, EC 1.1.1.100). Catalysed by 3-oxoacyl-[acyl-carrier protein] reductase: KTC28_08865, KTC28_11205, fabG, KTC28_15450.
(23) (3R)-3-Hydroxytetradecanoyl-[acyl-carrier protein] <=> trans-Tetradec-2-enoyl-[acp]. (3R)-3-Hydroxytetradecanoyl-[acyl-carrier protein] <=> trans-Tetradec-2-enoyl-[acp] + H2O (R04568, EC 4.2.1.59). Catalysed by 3-hydroxyacyl-[acyl-carrier-protein] dehydratase: fabZ.
(24) trans-Tetradec-2-enoyl-[acp] <=> Tetradecanoyl-[acp]. Tetradecanoyl-[acp] + NAD+ <=> trans-Tetradec-2-enoyl-[acp] + NADH + H+ (R04966, EC 1.3.1.9). Catalysed by enoyl-[acyl-carrier protein] reductase I: fabI; enoyl-[acyl-carrier protein] reductase II: KTC28_07555, KTC28_10015, KTC28_09230. Alternatively: Tetradecanoyl-[acp] + NADP+ <=> trans-Tetradec-2-enoyl-[acp] + NADPH + H+ (R04967, EC 1.3.1.10). Catalysed by enoyl-[acyl-carrier protein] reductase I: fabI.
(25) Tetradecanoyl-[acp] + Malonyl-[acyl-carrier protein] => 3-Oxohexadecanoyl-[acp]. Tetradecanoyl-[acp] + Malonyl-[acyl-carrier protein] <=> 3-Oxohexadecanoyl-[acp] + CO2 + Acyl-carrier protein (R04968, EC 2.3.1.179). Catalysed by 3-oxoacyl-[acyl-carrier-protein] synthase II: fabF.
(26) 3-Oxohexadecanoyl-[acp] <=> (3R)-3-Hydroxypalmitoyl-[acyl-carrier protein]. (3R)-3-Hydroxypalmitoyl-[acyl-carrier protein] + NADP+ <=> 3-Oxohexadecanoyl-[acp] + NADPH + H+ (R04543, EC 1.1.1.100). Catalysed by 3-oxoacyl-[acyl-carrier protein] reductase: KTC28_08865, KTC28_11205, fabG, KTC28_15450.
(27) (3R)-3-Hydroxypalmitoyl-[acyl-carrier protein] <=> trans-Hexadec-2-enoyl-[acp]. (3R)-3-Hydroxypalmitoyl-[acyl-carrier protein] <=> trans-Hexadec-2-enoyl-[acp] + H2O (R04544, EC 4.2.1.59). Catalysed by 3-hydroxyacyl-[acyl-carrier-protein] dehydratase: fabZ.
(28) trans-Hexadec-2-enoyl-[acp] <=> Hexadecanoyl-[acp]. Hexadecanoyl-[acp] + NAD+ <=> trans-Hexadec-2-enoyl-[acp] + NADH + H+ (R04969, EC 1.3.1.9). Catalysed by enoyl-[acyl-carrier protein] reductase I: fabI; enoyl-[acyl-carrier protein] reductase II: KTC28_07555, KTC28_10015, KTC28_09230. Alternatively: Hexadecanoyl-[acp] + NADP+ <=> trans-Hexadec-2-enoyl-[acp] + NADPH + H+ (R04970, EC 1.3.1.10). Catalysed by enoyl-[acyl-carrier protein] reductase I: fabI.

[Reaction sequence 2 (genes listed for only part of it)]
(1) Acetyl-CoA <=> Malonyl-CoA. ATP + Acetyl-CoA + HCO3- <=> ADP + Orthophosphate + Malonyl-CoA (R00742, EC 6.4.1.2). Catalysed by acetyl-CoA carboxylase, biotin carboxylase subunit: accC (KTC28_17300); acetyl-CoA carboxylase carboxyl transferase subunit alpha: KTC28_08060; acetyl-CoA carboxylase carboxyl transferase subunit beta: accD (KTC28_06795); acetyl-CoA carboxylase biotin carboxyl carrier protein: accB (KTC28_17295).
(2) Malonyl-CoA => Malonyl-[acyl-carrier protein]. Malonyl-CoA + Acyl-carrier protein <=> CoA + Malonyl-[acyl-carrier protein] (R01626, EC 2.3.1.39). Catalysed by [acyl-carrier-protein] S-malonyltransferase: KTC28_11655.
(3) From the substrate of step 1: Acetyl-CoA => Acetyl-[acyl-carrier protein]. Reaction R01624. No gene is listed for this step.
(4) Acetyl-[acyl-carrier protein] + Malonyl-[acyl-carrier protein] => Acetoacetyl-[acp]. Reaction R04355 (fabF), as in step 1 of reaction sequence 1.
* Alternative to steps 3-4: Acetyl-CoA + Malonyl-[acyl-carrier protein] => Acetoacetyl-[acp]. Acetyl-CoA + Malonyl-[acyl-carrier protein] <=> Acetoacetyl-[acp] + CoA + CO2 (R10707, EC 2.3.1.180). Catalysed by 3-oxoacyl-[acyl-carrier-protein] synthase III: KTC28_10305.

[Further reactions]
* Hexadecanoic acid => Palmitoyl-CoA. ATP + Hexadecanoic acid + CoA <=> AMP + Palmitoyl-CoA + Diphosphate (R01280, EC 6.2.1.3). Catalysed by long-chain-fatty-acid---CoA ligase: KTC28_05900.
* Acyl-[acyl-carrier protein] + Malonyl-[acyl-carrier protein] => 3-Oxoacyl-[acyl-carrier protein]. Acyl-[acyl-carrier protein] + Malonyl-[acyl-carrier protein] <=> 3-Oxoacyl-[acyl-carrier protein] + CO2 + Acyl-carrier protein (R02768, EC 2.3.1.179). Catalysed by 3-oxoacyl-[acyl-carrier-protein] synthase II: fabF.
* 3-Oxoacyl-[acyl-carrier protein] <=> (3R)-3-Hydroxyacyl-[acyl-carrier protein]. (3R)-3-Hydroxyacyl-[acyl-carrier protein] + NADP+ <=> 3-Oxoacyl-[acyl-carrier protein] + NADPH + H+ (R02767, EC 1.1.1.100). Catalysed by 3-oxoacyl-[acyl-carrier protein] reductase: KTC28_08865, KTC28_11205, fabG, KTC28_15450.
* (3R)-3-Hydroxyacyl-[acyl-carrier protein] <=> trans-2,3-Dehydroacyl-[acyl-carrier protein]. (3R)-3-Hydroxyacyl-[acyl-carrier protein] <=> trans-2,3-Dehydroacyl-[acyl-carrier protein] + H2O (R10208, EC 4.2.1.59). Catalysed by 3-hydroxyacyl-[acyl-carrier-protein] dehydratase: fabZ.
* trans-2,3-Dehydroacyl-[acyl-carrier protein] <=> Acyl-[acyl-carrier protein]. Acyl-[acyl-carrier protein] + NAD+ <=> trans-2,3-Dehydroacyl-[acyl-carrier protein] + NADH + H+ (R01403, EC 1.3.1.9). Catalysed by enoyl-[acyl-carrier protein] reductase I: fabI; enoyl-[acyl-carrier protein] reductase II: KTC28_07555, KTC28_10015, KTC28_09230.
* trans-2,3-Dehydroacyl-[acyl-carrier protein] <=> Acyl-[acyl-carrier protein]. Acyl-[acyl-carrier protein] + NADP+ <=> trans-2,3-Dehydroacyl-[acyl-carrier protein] + NADPH + H+ (R01404, EC 1.3.1.10). Catalysed by enoyl-[acyl-carrier protein] reductase I: fabI.
* Hexadecanoyl-[acp] + Malonyl-[acyl-carrier protein] => 3-Oxostearoyl-[acp]. Hexadecanoyl-[acp] + Malonyl-[acyl-carrier protein] <=> 3-Oxostearoyl-[acp] + Acyl-carrier protein + CO2 (R07762, EC 2.3.1.179). Catalysed by 3-oxoacyl-[acyl-carrier-protein] synthase II: fabF.
* 3-Oxostearoyl-[acp] <=> (3R)-3-Hydroxyoctadecanoyl-[acyl-carrier protein]. 3-Oxostearoyl-[acp] + NADPH + H+ <=> (3R)-3-Hydroxyoctadecanoyl-[acyl-carrier protein] + NADP+ (R07763, EC 1.1.1.100). Catalysed by 3-oxoacyl-[acyl-carrier protein] reductase: KTC28_08865, KTC28_11205, fabG, KTC28_15450.
* (3R)-3-Hydroxyoctadecanoyl-[acyl-carrier protein] <=> (2E)-Octadecenoyl-[acp]. (3R)-3-Hydroxyoctadecanoyl-[acyl-carrier protein] <=> (2E)-Octadecenoyl-[acp] + H2O (R07764, EC 2.3.1.-, 4.2.1.-). Catalysed by 3-hydroxyacyl-[acyl-carrier-protein] dehydratase: fabZ.
* (2E)-Octadecenoyl-[acp] <=> Octadecanoyl-[acyl-carrier protein]. (2E)-Octadecenoyl-[acp] + NADH + H+ <=> Octadecanoyl-[acyl-carrier protein] + NAD+ (R07765, EC 1.3.1.9). Catalysed by enoyl-[acyl-carrier protein] reductase I: fabI; enoyl-[acyl-carrier protein] reductase II: KTC28_07555, KTC28_10015, KTC28_09230.
* Long-chain fatty acid => Long-chain acyl-CoA. ATP + Long-chain fatty acid + CoA <=> AMP + Diphosphate + Long-chain acyl-CoA (R00390, EC 6.2.1.3). Catalysed by long-chain-fatty-acid---CoA ligase: KTC28_05900.

[Other genes on the map]
* KTC28_07740: acyl carrier protein [K02078]
* KTC28_11670: acyl carrier protein [K02078]

Name of this pathway: Fatty acid biosynthesis - Glacieibacterium megasporae
KEGG pathway pmea00061
Class: Metabolism > Lipid metabolism

[Modules complete in this genome]
* beta-Oxidation, acyl-CoA synthesis (M00086)
* Fatty acid biosynthesis, initiation (M00082)
* Fatty acid biosynthesis, elongation (M00083)
